Organism: Physcomitrium patens
Source: MapMan bin assignment (PLAZA 5.0)

Large subunit epsilon (2):
LOC112289640, Pp3c12_14810

Large subunit beta (1):
- LOC112286912 (beta-adaptin-like protein A)

Medium subunit mu (1):
LOC112286228

Small subunit sigma (1):
- LOC112291016 (AP-4 complex subunit sigma)

MapMan bin: Vesicle trafficking > post-Golgi trafficking > clathrin coated vesicle (CCV) machinery > AP-4 vacuole cargo adaptor complex
Identifier: 22.3.1.5
Parent bin: Vesicle trafficking > post-Golgi trafficking > clathrin coated vesicle (CCV) machinery
Child terms with annotated genes: Vesicle trafficking > post-Golgi trafficking > clathrin coated vesicle (CCV) machinery > AP-4 vacuole cargo adaptor complex > large subunit epsilon (AP4E) (2); Vesicle trafficking > post-Golgi trafficking > clathrin coated vesicle (CCV) machinery > AP-4 vacuole cargo adaptor complex > large subunit beta (AP4B) (1); Vesicle trafficking > post-Golgi trafficking > clathrin coated vesicle (CCV) machinery > AP-4 vacuole cargo adaptor complex > medium subunit mu (AP4M) (1); Vesicle trafficking > post-Golgi trafficking > clathrin coated vesicle (CCV) machinery > AP-4 vacuole cargo adaptor complex > small subunit sigma (AP4S) (1)
